Organism: Methylocella silvestris BL2. Proteins placed by automatic annotation (unreviewed entries).

Sub-pathway: carbamoyl phosphate from L-arginine
Step 2 of 2: ornithine carbamoyltransferase (EC 2.1.3.3). Genes: arcB (Msil_0831, B8ER56)
  carbamoyl phosphate + L-ornithine = L-citrulline + phosphate + H(+) [RHEA:19513]

Pathway: L-arginine degradation via ADI pathway (amino-acid degradation) in Methylocella silvestris BL2.
